CoA synthesis in Lactobacillus taiwanensis DSM 21401
Subsystem of AGORA2 Lactobacillus taiwanensis DSM 21401, a genome-scale metabolic model of Lactobacillus taiwanensis DSM 21401, version 2.01. It holds 7 reactions and 5 genes.
Reactions are grouped by the subsystem they have in other AGORA2 strains.

- apoprotein + CoA => acyl carrier protein + H+ + adenosine 3,5-bismonophosphate(4-) in the cytoplasm. acyl-carrier protein synthase (EC 2.7.8.7), encoded by FD18_RS00365.
- ATP + (R)-Pantothenate => D-4-Phosphopantothenate + ADP + H+ in the cytoplasm. Pantothenate Kinase (EC 2.7.1.33), encoded by FD18_RS03245.
- D-4-Phosphopantothenate + ATP + L-cysteine => N-((R)-4-Phosphopantothenoyl)-L-cysteine + AMP + H+ + Diphosphate in the cytoplasm. Phosphopantothenate-Cysteine Ligase (EC 6.3.2.-, 6.3.2.5), encoded by FD18_RS08750.
- N-((R)-4-Phosphopantothenoyl)-L-cysteine + H+ => CO2 + Pantetheine 4-phosphate in the cytoplasm. Phosphopantothenoylcysteine Decarboxylase (EC 4.1.1.36), encoded by FD18_RS08750 and FD18_RS08750.
- ATP + H+ + Pantetheine 4-phosphate => Dephospho-CoA + Diphosphate in the cytoplasm. Phosphopantetheine Adenylyltransferase (Ec 2.7.7.3), encoded by FD18_RS08015.
- ATP + Dephospho-CoA => ADP + CoA + H+ in the cytoplasm. Dephospho Coenzyme A Kinase (EC 2.7.1.24), encoded by FD18_RS05875.
- D-4-Phosphopantothenate + CTP + L-cysteine => N-((R)-4-Phosphopantothenoyl)-L-cysteine + CMP + H+ + Diphosphate in the cytoplasm. (R)-4-Phosphopantothenate:L-Cysteine Ligase Ec:6.3.2.5, encoded by FD18_RS08750.